# Glycerophospholipid metabolism - Formica exsecta (narrow-headed ant)
KEGG pathway fex00564
Organism: Formica exsecta (narrow-headed ant) (Eukaryotes > Animals > Insects > Hymenoptera)
Projected from a reference pathway through KEGG orthologs, so not all of it need apply to this organism.
Class: Metabolism > Lipid metabolism

Phosphatidylcholine (PC) biosynthesis, choline => PC (module M00090, complete in this genome):
1) Choline => Choline phosphate. ATP + Choline <=> ADP + Choline phosphate (R01021, EC 2.7.1.32). Catalysed by choline/ethanolamine kinase: 115245592.
2) Choline phosphate => CDP-choline. CTP + Choline phosphate <=> Diphosphate + CDP-choline (R01890, EC 2.7.7.15). Catalysed by choline-phosphate cytidylyltransferase: 115234233.
3) CDP-choline => Phosphatidylcholine. CDP-choline + 1,2-Diacyl-sn-glycerol <=> CMP + Phosphatidylcholine (R01321, EC 2.7.8.2). Catalysed by choline/ethanolamine phosphotransferase: bbc (115239699).

Phosphatidylethanolamine (PE) biosynthesis, ethanolamine => PE (module M00092, complete in this genome):
1) Ethanolamine => Ethanolamine phosphate. ATP + Ethanolamine <=> ADP + Ethanolamine phosphate (R01468, EC 2.7.1.82). Catalysed by ethanolamine kinase: eas (115238394); choline/ethanolamine kinase: 115245592.
2) Ethanolamine phosphate => CDP-ethanolamine. CTP + Ethanolamine phosphate <=> Diphosphate + CDP-ethanolamine (R02038, EC 2.7.7.14). Catalysed by ethanolamine-phosphate cytidylyltransferase: Pect (115236762).
3) CDP-ethanolamine => Phosphatidylethanolamine. CDP-ethanolamine + 1,2-Diacyl-sn-glycerol <=> CMP + Phosphatidylethanolamine (R02057, EC 2.7.8.1). Catalysed by ethanolaminephosphotransferase: 115233548; choline/ethanolamine phosphotransferase: bbc.

Phosphatidylethanolamine (PE) biosynthesis, PA => PS => PE (module M00093, partly present):
1) Phosphatidate => CDP-diacylglycerol. CTP + Phosphatidate <=> Diphosphate + CDP-diacylglycerol (R01799, EC 2.7.7.41). Catalysed by phosphatidate cytidylyltransferase: Cds (115234251).
2) CDP-diacylglycerol => Phosphatidylserine. Reaction R01800. No gene is listed for this step.
3) Phosphatidylserine => Phosphatidylethanolamine. Phosphatidylserine <=> Phosphatidylethanolamine + CO2 (R02055, EC 4.1.1.65). Catalysed by phosphatidylserine decarboxylase: Pisd (115245590).

Further reactions:
- Acetylcholine => Choline. Acetylcholine + H2O <=> Choline + Acetate (R01026, EC 3.1.1.7). Catalysed by acetylcholinesterase: 115233996, 115237886, 115241363.
- Phosphatidylcholine => Phosphatidate. Phosphatidylcholine + H2O <=> Phosphatidate + Choline (R01310, EC 3.1.4.4). Catalysed by phospholipase D1/2: Pld (115243143); phospholipase D3/4: 115241036.
- Phosphatidate => 1,2-Diacyl-sn-glycerol. Phosphatidate + H2O <=> 1,2-Diacyl-sn-glycerol + Orthophosphate (R02239, EC 3.1.3.4). Catalysed by phospholipid phosphatase: wun (115235903), 115240508; phosphatidate phosphatase LPIN: Lpin (115233387); diacylglycerol diphosphate phosphatase / phosphatidate phosphatase: 115240654.
- 1,2-Diacyl-sn-glycerol => Phosphatidate. ATP + 1,2-Diacyl-sn-glycerol <=> ADP + Phosphatidate (R02240, EC 2.7.1.107). Catalysed by diacylglycerol kinase (ATP): rdgA (115236788), Dgkepsilon (115237015), Dgk (115239340), 115243337, 115243628, 115243854.
- Phosphatidylcholine => 1-Acyl-sn-glycero-3-phosphocholine. Phosphatidylcholine + H2O <=> 1-Acyl-sn-glycero-3-phosphocholine + Fatty acid (R01315, EC 3.1.1.4). Catalysed by secretory phospholipase A2: 115233417, Pla2 (115233919), 115236588, GXIVsPLA2 (115239984), 115242465; calcium-independent phospholipase A2: iPLA2-VIA (115240740).
- 1-Acyl-sn-glycero-3-phosphocholine => Phosphatidylcholine. Acyl-CoA + 1-Acyl-sn-glycero-3-phosphocholine <=> CoA + Phosphatidylcholine (R01318, EC 2.3.1.23). Catalysed by lysophospholipid acyltransferase 5: nes (115245294).
- 1-Acyl-sn-glycero-3-phosphocholine => sn-Glycero-3-phosphocholine. 1-Acyl-sn-glycero-3-phosphocholine + H2O <=> sn-Glycero-3-phosphocholine + Fatty acid (R02746, EC 3.1.1.5). Catalysed by lysophospholipase III: 115244867; lysophospholipid hydrolase: sws (115244486).
- sn-Glycero-3-phosphocholine => sn-Glycerol 3-phosphate + Choline. sn-Glycero-3-phosphocholine + H2O <=> Choline + sn-Glycerol 3-phosphate (R01030, EC 3.1.4.2). Catalysed by glycerophosphocholine phosphodiesterase GPCPD1: 115243420.
- sn-Glycerol 3-phosphate <=> Glycerone phosphate. sn-Glycerol 3-phosphate + NAD+ <=> Glycerone phosphate + NADH + H+ (R00842, EC 1.1.1.8). Catalysed by glycerol-3-phosphate dehydrogenase (NAD+): 115242915, 115242995.
- Glycerone phosphate => Acylglycerone phosphate. Acyl-CoA + Glycerone phosphate <=> CoA + Acylglycerone phosphate (R01013, EC 2.3.1.42). Catalysed by glyceronephosphate O-acyltransferase: Dhap-at (115233444).
- 1-Acyl-sn-glycerol 3-phosphate => Phosphatidate. Phosphatidate + CoA <=> 1-Acyl-sn-glycerol 3-phosphate + Acyl-CoA (R02241, EC 2.3.1.51). Catalysed by lysophosphatidate acyltransferase: Agpat1 (115241094); lysocardiolipin and lysophospholipid acyltransferase: 115241965; lysophospholipid acyltransferase 1/2: oys (115244556); lysophosphatidic acid acyltransferase / lysophosphatidylinositol acyltransferase: 115240925.
- sn-Glycerol 3-phosphate <=> Glycerone phosphate. sn-Glycerol 3-phosphate + FAD <=> Glycerone phosphate + FADH2 (R00848, EC 1.1.5.3). Catalysed by glycerol-3-phosphate dehydrogenase: Gpo1 (115235079).
- sn-Glycerol 3-phosphate => 1-Acyl-sn-glycerol 3-phosphate. sn-Glycerol 3-phosphate + Acyl-CoA <=> 1-Acyl-sn-glycerol 3-phosphate + CoA (R00851, EC 2.3.1.15). Catalysed by glycerol-3-phosphate O-acyltransferase 1/2: mino (115237338); glycerol-3-phosphate O-acyltransferase 3/4: Gpat4 (115239530).
- Phosphatidylcholine => Phosphatidylserine. Phosphatidylcholine + L-Serine <=> Phosphatidylserine + Choline (R07377). Catalysed by phosphatidylserine synthase 1: l(3)77CDf (115243817).
- 2-Acyl-sn-glycero-3-phosphocholine => sn-Glycero-3-phosphocholine. 2-Acyl-sn-glycero-3-phosphocholine + H2O <=> sn-Glycero-3-phosphocholine + Fatty acid (R02747, EC 3.1.1.5). Catalysed by lysophospholipase II: Apt1 (115235147); lysophospholipid hydrolase: sws.
- Phosphatidylethanolamine => Phosphatidate. Phosphatidylethanolamine + H2O <=> Ethanolamine + Phosphatidate (R02051, EC 3.1.4.4). Catalysed by phospholipase D1/2: Pld; phospholipase D3/4: 115241036.
- Phosphatidylethanolamine => Ethanolamine phosphate + 1,2-Diacyl-sn-glycerol. Phosphatidylethanolamine + H2O <=> 1,2-Diacyl-sn-glycerol + Ethanolamine phosphate (R02052, EC 3.1.4.62). Catalysed by sphingomyelin synthase / ceramide phosphoethanolamine synthase / phosphatidylethanolamine phospholipase C: 115235486; ceramide phosphoethanolamine synthase / phosphatidylethanolamine phospholipase C: SMSr (115243814).
- Ethanolamine phosphate => Acetaldehyde. Ethanolamine phosphate + H2O <=> Acetaldehyde + Ammonia + Orthophosphate (R00748, EC 4.2.3.2). Catalysed by ethanolamine-phosphate phospho-lyase: 115243030.
- Phosphatidylethanolamine => 1-Acyl-sn-glycero-3-phosphoethanolamine. Phosphatidylethanolamine + H2O <=> 1-Acyl-sn-glycero-3-phosphoethanolamine + Fatty acid (R02053, EC 3.1.1.4). Catalysed by secretory phospholipase A2: 115233417, Pla2, 115236588, GXIVsPLA2, 115242465; calcium-independent phospholipase A2: iPLA2-VIA.
- 1-Acyl-sn-glycero-3-phosphoethanolamine => sn-Glycero-3-phosphoethanolamine. 1-Acyl-sn-glycero-3-phosphoethanolamine + H2O <=> Fatty acid + sn-Glycero-3-phosphoethanolamine (R03416, EC 3.1.1.5). Catalysed by lysophospholipid hydrolase: sws.
- sn-Glycero-3-phosphoethanolamine => Ethanolamine + sn-Glycerol 3-phosphate. sn-Glycero-3-phosphoethanolamine + H2O <=> Ethanolamine + sn-Glycerol 3-phosphate (R01470, EC 3.1.4.2). Catalysed by glycerophosphocholine phosphodiesterase GPCPD1: 115243420.
- 1-Acyl-sn-glycero-3-phosphoethanolamine => Phosphatidylethanolamine. Phosphatidylethanolamine + CoA <=> 1-Acyl-sn-glycero-3-phosphoethanolamine + Acyl-CoA (R04480, EC 2.3.1.23). Catalysed by lysophospholipid acyltransferase 5: nes; lysophospholipid acyltransferase 1/2: oys.
- 2-Acyl-sn-glycero-3-phosphoethanolamine => sn-Glycero-3-phosphoethanolamine. 2-Acyl-sn-glycero-3-phosphoethanolamine + H2O <=> Fatty acid + sn-Glycero-3-phosphoethanolamine (R03417, EC 3.1.1.5). Catalysed by lysophospholipase II: Apt1; lysophospholipid hydrolase: sws.
- CDP-diacylglycerol => Phosphatidylglycerophosphate. CDP-diacylglycerol + sn-Glycerol 3-phosphate <=> CMP + Phosphatidylglycerophosphate (R01801, EC 2.7.8.5). Catalysed by CDP-diacylglycerol---glycerol-3-phosphate 3-phosphatidyltransferase: PGS1 (115238782).
- CDP-diacylglycerol + Phosphatidylglycerol => Cardiolipin. Phosphatidylglycerol + CDP-diacylglycerol <=> Cardiolipin + CMP (R02030, EC 2.7.8.41). Catalysed by cardiolipin synthase (CMP-forming): CLS (115242798).
- Monolysocardiolipin => Cardiolipin. Acyl-CoA + Monolysocardiolipin <=> CoA + Cardiolipin (R09037, EC 2.3.1.-). Catalysed by monolysocardiolipin acyltransferase: Taz (115241506); lysocardiolipin and lysophospholipid acyltransferase: 115241965.
- CDP-diacylglycerol => 1-Phosphatidyl-D-myo-inositol. CDP-diacylglycerol + myo-Inositol <=> CMP + 1-Phosphatidyl-D-myo-inositol (R01802, EC 2.7.8.11). Catalysed by CDP-diacylglycerol--inositol 3-phosphatidyltransferase: Pis (115237443).
- 1-Acylglycerophosphoinositol => 1-Phosphatidyl-D-myo-inositol. Acyl-CoA + 1-Acylglycerophosphoinositol <=> CoA + 1-Phosphatidyl-D-myo-inositol (R09034, EC 2.3.1.-). Catalysed by lysocardiolipin and lysophospholipid acyltransferase: 115241965; lysophospholipid acyltransferase 7: frj (115241709); lysophosphatidic acid acyltransferase / lysophosphatidylinositol acyltransferase: 115240925.
- 1-Acyl-sn-glycero-3-phosphoserine => Phosphatidylserine. Acyl-CoA + 1-Acyl-sn-glycero-3-phosphoserine <=> CoA + Phosphatidylserine (R09035, EC 2.3.1.-). Catalysed by lysophospholipid acyltransferase 5: nes; lysophospholipid acyltransferase 1/2: oys.
- 1-Acyl-sn-glycero-3-phosphoglycerol => Phosphatidylglycerol. Acyl-CoA + 1-Acyl-sn-glycero-3-phosphoglycerol <=> CoA + Phosphatidylglycerol (R09036, EC 2.3.1.-). Catalysed by lysocardiolipin and lysophospholipid acyltransferase: 115241965; lysophosphatidylglycerol acyltransferase 1: 115245653.

Modules complete in this genome:
- Phosphatidylcholine (PC) biosynthesis, choline => PC (M00090)
- Phosphatidylethanolamine (PE) biosynthesis, ethanolamine => PE (M00092)
